FoF1-type ATP synthase in Polystyrenella longa Pla110

Genome GCF_007750395.1 (Planctomycetota); 8 of 12 orthologous groups present.

- AtpA, FoF1-type ATP synthase, alpha subunit (COG0056; EC 7.1.2.2): Pla110_RS02155 (WP_144992735.1, 502 aa)
- AtpD, FoF1-type ATP synthase, beta subunit (COG0055; EC 7.1.2.2): Pla110_RS02145 (WP_144992731.1, 482 aa)
- AtpG, FoF1-type ATP synthase, gamma subunit (COG0224; EC 7.1.2.2): Pla110_RS02150 (WP_144992733.1, 291 aa)
- AtpH, FoF1-type ATP synthase, delta subunit (COG0712; EC 7.1.2.2): Pla110_RS02160 (WP_144992737.1, 213 aa)
- AtpC, FoF1-type ATP synthase, epsilon subunit (COG0355; EC 7.1.2.2): Pla110_RS02140 (WP_144992729.1, 134 aa)
- AtpB, FoF1-type ATP synthase, membrane subunit a (COG0356; EC 7.1.2.2): Pla110_RS02175 (WP_144992741.1, 297 aa)
- AtpF, FoF1-type ATP synthase, membrane subunit b or b' (COG0711; EC 7.1.2.2): Pla110_RS02165 (WP_144992739.1, 223 aa)
- AtpE, FoF1-type ATP synthase, membrane subunit c/Archaeal/vacuolar-type H+-ATPase, subunit K (COG0636; EC 7.1.2.2): Pla110_RS02170 (WP_197440447.1, 98 aa)
Not found in this genome: AtpI (COG3312), AtpZ (COG5336), Atp1 (COG5756), AtpR (COG5757)
